L-arginine biosynthesis in Marilutibacter spongiae

Class: Amino-acid biosynthesis. Proteins placed by automatic annotation (unreviewed entries).

Sub-pathway: N(2)-acetyl-L-ornithine from L-glutamate
Step 2 of 4: acetylglutamate kinase (EC 2.7.2.8). Genes: H4F98_08195 (A0A7W3Y612)
  N-acetyl-L-glutamate + ATP = N-acetyl-L-glutamyl 5-phosphate + ADP [RHEA:14629]
Step 3 of 4: N-acetyl-gamma-glutamyl-phosphate reductase (EC 1.2.1.38). Genes: argC (H4F98_08185, A0A7W3Y5K8)
  N-acetyl-L-glutamate 5-semialdehyde + phosphate + NADP(+) = N-acetyl-L-glutamyl 5-phosphate + NADPH + H(+) [RHEA:21588]
Step 4 of 4: acetylornithine transaminase (EC 2.6.1.11). Genes: argD (H4F98_13805, A0A7W3TP45)
  N(2)-acetyl-L-ornithine + 2-oxoglutarate = N-acetyl-L-glutamate 5-semialdehyde + L-glutamate [RHEA:18049]

Sub-pathway: carbamoyl phosphate from bicarbonate
Step 1 of 1: carbamoyl-phosphate synthase (glutamine-hydrolyzing) (EC 6.3.5.5). Genes: carA (H4F98_01910, A0A7W3Y4E8)
  hydrogencarbonate + L-glutamine + 2 ATP + H2O = carbamoyl phosphate + L-glutamate + 2 ADP + phosphate + 2 H(+) [RHEA:18633]
  L-glutamine + H2O = L-glutamate + NH4(+) [RHEA:15889]
Step 1 of 1: carbamoyl-phosphate synthase (glutamine-hydrolyzing) (EC 6.3.5.5); carbamoyl-phosphate synthase (ammonia) (EC 6.3.4.16). Genes: carB (H4F98_01905, A0A7W3TJ65)
  hydrogencarbonate + L-glutamine + 2 ATP + H2O = carbamoyl phosphate + L-glutamate + 2 ADP + phosphate + 2 H(+) [RHEA:18633]
  hydrogencarbonate + NH4(+) + 2 ATP = carbamoyl phosphate + 2 ADP + phosphate + 2 H(+) [RHEA:18029]

Sub-pathway: L-arginine from L-ornithine and carbamoyl phosphate
Step 3 of 3: argininosuccinate lyase (EC 4.3.2.1). Genes: argH (H4F98_08180, A0A7W3TLJ2)
  2-(N(omega)-L-arginino)succinate = fumarate + L-arginine [RHEA:24020]

Not placed at a step:
Member: N-acetylornithine carbamoyltransferase (EC 2.1.3.9). Genes: argF' (H4F98_08210, A0A7W3TLI6)
  N(2)-acetyl-L-ornithine + carbamoyl phosphate = N(2)-acetyl-L-citrulline + phosphate + H(+) [RHEA:18609]
Member. Genes: argE' (H4F98_08200, A0A7W3Y638)
  N(2)-acetyl-L-citrulline + H2O = L-citrulline + acetate [RHEA:61092]
Other members. Genes: H4F98_08205 (A0A7W3Y5U5)
